S Phase

Organism: Sus scrofa
Source: Reactome R-SSC-69242

Inferred computationally, by protein orthology, from the curated human pathway; names of forms and residue numbers follow that pathway's proteins.

Parent pathway: Cell Cycle, Mitotic
Contains the pathways:
- Establishment of Sister Chromatid Cohesion
- Cyclin A:Cdk2-associated events at S phase entry
- Synthesis of DNA
- Ubiquitin-dependent degradation of Cyclin D

Members (sub-pathways included) (122): A0A286ZS34, ADRM1, ANAPC1, ANAPC10, ANAPC11, ANAPC15, ANAPC16, ANAPC2, ANAPC4, ANAPC5, ANAPC7, CABLES1, CCNA1, CCNA2, CCND1, CCNE1, CCNE2, CCNH, CDC16, CDC23, CDC25A, CDC25B, CDC26, CDC27, CDC6, CDCA5, CDK2, CDK4, CDK7, CDKN1A, CDKN1B, CDT1, CKS1B, DNA2, ESCO1, ESCO2, FEN1, FZR1, GINS1, GINS2, GINS3, GINS4, GMNN, LIG1, MCM2, MCM3, MCM4, MCM5, MCM6, MCM7, MCM8, MNAT1, ORC1, ORC2, ORC3, ORC4, ORC5, ORC6, PCNA, PDS5A, PDS5B, POLA1, POLA2, POLD1, POLD2, POLD3, POLD4, POLE, POLE2, POLE3, POLE4, PRIM1, PRIM2, PSMA3, PSMA6, PSMA7, PSMB1, PSMB2, PSMB3, PSMB7, PSMC1, PSMC2, PSMC3, PSMC4, PSMC6, PSMD1, PSMD11, PSMD12, PSMD13, PSMD14, PSMD2, PSMD3, PSMD6, PSMD7, PSMD8, PTK6, RAD21, RB1, RBX1, RFC1, RFC2, RFC3, RFC4, RFC5, RPA1, RPA2, RPA3, RPS27A, SKP1, SKP2, SMC1A, SMC3, STAG1, STAG2, UBA52, UBC, UBE2C, UBE2D1, UBE2E1, UBE2S, WAPL, WEE1